DTDP-L-rhamnose biosynthesis in Chiayiivirga flava

Class: Carbohydrate biosynthesis. Proteins placed by automatic annotation (unreviewed entries).

Member: dTDP-4-dehydrorhamnose 3,5-epimerase (EC 5.1.3.13). Genes: HNQ52_003365 (A0A7W8DAK9)
  dTDP-4-dehydro-6-deoxy-alpha-D-glucose = dTDP-4-dehydro-beta-L-rhamnose [RHEA:16969]
Member: dTDP-4-dehydrorhamnose reductase (EC 1.1.1.133). Genes: HNQ52_003366 (A0A7W8DBS9)
  dTDP-beta-L-rhamnose + NADP(+) = dTDP-4-dehydro-beta-L-rhamnose + NADPH + H(+) [RHEA:21796]
